Predicted complex ACE-CR2-LGALS1-MEGF9
Organism: Homo sapiens
Complex Portal accession: CPX-11279

Components:
- LGALS1 (Galectin-1, UniProt P09382)
- ACE (Angiotensin-converting enzyme, UniProt P12821)
- CR2 (Complement receptor type 2, UniProt P20023)
- MEGF9 (Multiple epidermal growth factor-like domains protein 9, UniProt Q9H1U4)

hu.MAP: huMAP3_02873.1
Evidence: machine learning method evidence used in automatic assertion (ECO:0008004)